Organism: Mus musculus (translated from human by orthology)
Modification: phosphorylation
Evidence: text mining, prediction, high-throughput screens or automatic expansion of pathway diagrams; not curated as such by hand; the effect may be indirect

Proteins and sites reported downstream:
- Gsk3b: Ser9 [REACH, Sparser; PMID 25238260, 28697793]
- Ptk2: Tyr397 [REACH, Sparser; PMID 29021002, 32848510]; Tyr428 [REACH, Sparser; PMID 29021002, 32848510]

Upstream protein: Cthrc1
Protein name: Collagen triple helix repeat-containing protein 1